(R)-pantothenate biosynthesis in Veronia pacifica

Class: Cofactor biosynthesis. Proteins placed by automatic annotation (unreviewed entries).

Sub-pathway: (R)-pantoate from 3-methyl-2-oxobutanoate
Step 1 of 2: 3-methyl-2-oxobutanoate hydroxymethyltransferase (EC 2.1.2.11). Genes: panB (A8L45_11080, A0A1C3EIV9)
  (6R)-5,10-methylene-5,6,7,8-tetrahydrofolate + 3-methyl-2-oxobutanoate + H2O = 2-dehydropantoate + (6S)-5,6,7,8-tetrahydrofolate [RHEA:11824]
Step 2 of 2: 2-dehydropantoate 2-reductase (EC 1.1.1.169). Genes: A8L45_14955 (A0A1C3EFA4)
  (R)-pantoate + NADP(+) = 2-dehydropantoate + NADPH + H(+) [RHEA:16233]
